Nutrient uptake > metal homeostasis > iron > regulation > bHLH-IVa-class iron homeostasis regulator
Petunia axillaris, MapMan bin assignment (PLAZA 5.0)

Identifier: 25.4.2.1.7
Parent bin: Nutrient uptake > metal homeostasis > iron > regulation

Genes assigned to this bin (16):
Peaxi162Scf00065g01127, Peaxi162Scf00078g00546, Peaxi162Scf00096g00126, Peaxi162Scf00216g00001, Peaxi162Scf00216g00008, Peaxi162Scf00216g00012, Peaxi162Scf00216g00116, Peaxi162Scf00216g00121, Peaxi162Scf00299g00345, Peaxi162Scf00818g00526, Peaxi162Scf00818g00527, Peaxi162Scf00818g00528, Peaxi162Scf00818g00530, Peaxi162Scf00939g00006, Peaxi162Scf00939g00120, Peaxi162Scf00961g00117
